Organism: Lachnoanaerobaculum umeaense. Proteins placed by automatic annotation (unreviewed entries).

Other members. Genes: lspA (D4A81_05390, A0A385Q3V4)

Pathway: lipoprotein biosynthesis (signal peptide cleavage) (protein modification) in Lachnoanaerobaculum umeaense.
